Streptococcus equi subsp. zooepidemicus SEZ_18-036

Carbohydrate-active enzymes of this genome, by CAZy family (locus or protein name [GenBank protein]).
Taxonomy ID: 40041
Lineage: cellular organisms; Bacteria; Bacillati; Bacillota; Bacilli; Lactobacillales; Streptococcaceae; Streptococcus; Streptococcus dysgalactiae group; Streptococcus equi
Glycoside Hydrolases (GH) in 34 proteins; GlycosylTransferases (GT) in 19 proteins; Polysaccharide Lyases (PL) in 2 proteins; Carbohydrate Esterases (CE) in 3 proteins; Carbohydrate-Binding Modules (CBM) in 10 proteins

GH1 (3): KV238_00110 [UFR18520.1]; KV238_10265 [UFR18433.1]; KV238_05660 (LacG) [UFR17597.1]
GH2 (2): KV238_00755 [UFR18642.1]; KV238_06680 (UidA) [UFR17785.1]
GH3 (1): KV238_06715 [UFR17792.1]
GH13 (3): KV238_00310 [UFR18557.1]; KV238_01965 [UFR18841.1]; KV238_02250 [UFR18890.1]
GH13+CBM20 (1): KV238_10170 [UFR18415.1]
GH16+CBM40+GH33 (1): KV238_00390 [UFR18573.1]
GH18 (1): KV238_05210 [UFR19381.1]
GH23 (1): KV238_08665 [UFR18142.1]
GH25 (1): KV238_06905 [UFR17822.1]
GH32 (1): KV238_05200 [UFR19379.1]
GH35 (2): KV238_00385 [UFR18572.1]; KV238_07065 [UFR17851.1]
GH38 (1): KV238_00815 [UFR18651.1]
GH73 (5): KV238_09035 [UFR18212.1]; KV238_07950 [UFR18011.1]; KV238_09010 [UFR18208.1]; KV238_09215 [UFR18244.1]; KV238_05380 [UFR17543.1]
GH77 (1): KV238_10130 (MalQ) [UFR18407.1]
GH88 (1): KV238_10365 [UFR18448.1]
GH125 (1): KV238_00810 [UFR18650.1]
GH170 (1): KV238_10260 [UFR18432.1]
GHnc (2): KV238_05240 [UFR19387.1]; KV238_03610 [UFR19099.1]
GT2 (6): KV238_00335 [UFR18562.1]; KV238_07565 [UFR17937.1]; KV238_07480 [UFR17922.1]; KV238_07555 [UFR17935.1]; KV238_02390 [UFR18915.1]; KV238_07540 [UFR17932.1]
GT4 (4): KV238_07535 [UFR17931.1]; KV238_00305 [UFR18556.1]; KV238_00300 [UFR18555.1]; KV238_07585 [UFR17941.1]
GT5 (1): KV238_07295 (GlgA) [UFR17887.1]
GT28 (1): KV238_06250 [UFR17704.1]
GT35 (2): KV238_07300 [UFR17888.1]; KV238_10125 (GlgP) [UFR18406.1]
GT51 (3): KV238_02845 (Pbp1B) [UFR18995.1]; KV238_01120 (Pbp1A) [UFR18697.1]; KV238_02565 (Pbp2A) [UFR18946.1]
GT119 (2): KV238_06940 [UFR17828.1]; KV238_07185 [UFR17872.1]
PLnc (2): KV238_07915 [UFR18004.1]; KV238_09250 [UFR18250.1]
CE4 (1): KV238_06610 [UFR17771.1]
CE7 (1): KV238_04745 [UFR19293.1]
CE9 (1): KV238_05730 (NagA) [UFR17610.1]
CBM34+GH13 (1): KV238_10175 [UFR18416.1]
CBM41+CBM41+CBM48+GH13 (1): KV238_07445 [UFR17915.1]
CBM41+CBM48+GH13 (1): KV238_07275 (PulA) [UFR19467.1]
CBM48+GH13 (1): KV238_07280 (GlgB) [UFR17884.1]
CBM51+CBM32 (1): KV238_02455 [UFR18926.1]